Organism: Brassica napus
Source: MapMan bin assignment (PLAZA 5.0) (part 1 of 2)

Quality control (372):
A01p00270, A01p00860, A01p01140, A01p09470, A01p13170, A01p14860, A01p14880, A01p15520, A01p15650, A01p16470, A01p18020, A01p19110, A01p20820, A01p25740, A01p27430, A01p28140, A01p30650, A01p41330, A02p00040, A02p01340, A02p04420, A02p05100, A02p06460, A02p06930, A02p09400,
A02p09460, A02p10120, A02p11980, A02p18630, A02p19220, A02p24740, A02p26310, A02p27900, A02p30520, A02p33760, A02p37200, A02p39680, A02p41720, A02p41950, A03p02530, A03p02550, A03p04190, A03p05360, A03p10230, A03p10570, A03p11530, A03p13400, A03p13420, A03p13720, A03p13750,
A03p15870, A03p16190, A03p18640, A03p26450, A03p27380, A03p28880, A03p29000, A03p29330, A03p31050, A03p36010, A03p36280, A03p37070, A03p37610, A03p37690, A03p38220, A03p38450, A03p43500, A03p46080, A03p48510, A03p50110, A03p54520, A03p55100, A03p55250, A03p56930, A03p58130,
A04p00600, A04p04090, A04p10840, A04p16830, A04p19520, A04p21270, A04p22510, A04p33420, A05p04790, A05p13390, A05p15890, A05p15900, A05p17450, A05p31980, A05p37010, A05p37890, A05p39620, A05p39870, A05p39940, A05p40450, A05p43610, A06p00960, A06p01780, A06p05960, A06p08220,
A06p11000, A06p12060, A06p13940, A06p17150, A06p19730, A06p20970, A06p27370, A06p28440, A06p36240, A06p39400, A06p42780, A06p44940, A06p45440, A07p12820, A07p15370, A07p18530, A07p26000, A07p29490, A07p29880, A07p37570, A07p39180, A07p42360, A07p42640, A07p45450, A08p00630,
A08p01270, A08p07900, A08p15500, A08p20040, A08p20710, A08p21530, A08p21570, A08p22930, A08p24770, A08p25770, A08p29080, A08p30670, A08p31430, A08p31770, A08p34020, A08p34730, A08p35140, A09p07450, A09p07490, A09p19090, A09p24810, A09p27900, A09p28670, A09p32850, A09p36520,
A09p38490, A09p40070, A09p41640, A09p42010, A09p44950, A09p45080, A09p46790, A09p54470, A09p55870, A09p58180, A09p58850, A09p60180, A09p61670, A09p65900, A09p66740, A10p01530, A10p10180, A10p11950, A10p12470, A10p16950, A10p18690, A10p18700, A10p19300, A10p21710, A10p24500,
A10p25740, A10p28980, A10p32770, A10p33140, BNapus_Darmor_BZH_scaffold_149p00100, BNapus_Darmor_BZH_scaffold_167p00200, BNapus_Darmor_BZH_scaffold_38p00900, BNapus_Darmor_BZH_scaffold_38p01360, BNapus_Darmor_BZH_scaffold_78p00380, C01p00380, C01p00990, C01p01280, C01p11020, C01p15870, C01p18550, C01p18570, C01p19440, C01p19600, C01p19610, C01p20640, C01p22840, C01p24030, C01p25980, C01p32510, C01p35290,
C01p39050, C01p52600, C01p52880, C02p03940, C02p05570, C02p09270, C02p10150, C02p12230, C02p15690, C02p15750, C02p16810, C02p20020, C02p30860, C02p31810, C02p39040, C02p44060, C02p45540, C02p48100, C02p51950, C02p54550, C02p56230, C02p59460, C02p61640, C02p61860, C03p02870,
C03p02880, C03p04640, C03p06180, C03p11740, C03p12160, C03p13340, C03p15660, C03p15690, C03p16090, C03p16150, C03p18590, C03p31720, C03p32990, C03p34910, C03p35040, C03p35430, C03p37840, C03p42220, C03p43660, C03p43920, C03p44910, C03p44920, C03p45600, C03p45740, C03p46390,
C03p46420, C03p46620, C03p53460, C03p57570, C03p65370, C03p66910, C03p70550, C03p72150, C03p74920, C03p76300, C03p78930, C03p83830, C03p91930, C03p92810, C04p05600, C04p12780, C04p15870, C04p17510, C04p21340, C04p23540, C04p27740, C04p30630, C04p36470, C04p44590, C04p51410,
C04p55110, C04p57100, C04p58650, C04p60700, C04p71170, C05p01500, C05p07200, C05p09780, C05p13050, C05p14230, C05p16260, C05p19800, C05p21850, C05p22310, C05p24350, C05p26210, C05p28760, C05p31650, C05p48520, C05p55440, C05p56680, C05p58660, C05p58910, C05p58980, C05p59550,
C06p07980, C06p09280, C06p12430, C06p16080, C06p28290, C06p31530, C06p33480, C06p34130, C06p44380, C06p45330, C06p47370, C06p50920, C06p51230, C06p54280, C07p19210, C07p22480, C07p22610, C07p22680, C07p30530, C07p31240, C07p34310, C07p38870, C07p42290, C07p46600, C07p48150,
C07p53420, C07p53560, C07p55140, C07p56250, C08p09970, C08p10880, C08p11500, C08p12540, C08p13610, C08p16960, C08p17370, C08p18240, C08p20600, C08p27030, C08p27270, C08p29100, C08p37360, C08p38860, C08p41450, C08p42180, C08p43620, C08p45250, C08p50000, C09p01990, C09p02000,
C09p08360, C09p22340, C09p24090, C09p27660, C09p31810, C09p34250, C09p35370, C09p36400, C09p42160, C09p45040, C09p45790, C09p48090, C09p51290, C09p54630, C09p54640, C09p55460, C09p59440, C09p63240, C09p64820, C09p69340, C09p73640, C09p74100

Ubiquitin-proteasome system (2262):
BNapus_Darmor_BZH_scaffold_114p00240, C06p46660, C01p06260, C04p07670, A06p33940, A03p52000, A01p02880, C03p42040, A03p41850, C03p42340, A03p46040, A07p09210, C02p23100, C08p45620, C06p18390, C03p30510, C06p27590, A08p12150, C01p51800, C06p05930, A03p12320, C03p43480, C01p32010, A09p62370, A07p00610,
A09p53250, A09p54880, C09p73570, A06p03950, C09p10770, A05p37460, A10p30590, C05p22470, A03p66720, C07p16550, C08p02400, C04p24530, A03p66590, C03p37760, A03p55380, C06p51840, C05p37240, A02p21750, A01p37610, C07p24440, BNapus_Darmor_BZH_scaffold_38p01880, A07p19720, C01p42150, A09p51200, C04p06840,
A06p43360, C05p54480, C03p61410, A07p43350, C03p83730, C07p41280, A07p40210, A10p13550, C09p15190, A03p38710, C03p86070, C06p27970, A03p26430, C01p48220, C07p62470, C03p10980, C01p44770, A07p21880, C08p35070, A03p57290, C03p09840, C08p23370, C04p31230, A05p04570, C09p11730,
C07p62490, A08p00780, C03p23150, A09p68420, C01p41920, C02p61310, A09p36340, A07p25320, C08p11250, C03p04770, A08p30520, C08p53060, A04p00330, C02p40610, A01p38650, A10p30560, C06p03420, A03p56690, C06p03950, C09p72620, C08p52040, A03p05180, A07p20740, A09p11210, C03p03190,
C08p37460, A04p26910, C04p55940, A09p10860, C06p49910, A04p35000, A04p01930, A04p32160, A10p20690, C06p42170, A07p39620, A02p35480, C04p07870, A06p10180, C08p29670, A03p49390, C05p60920, C07p14220, A08p34390, C05p20770, C03p35590, C02p03730, A04p02890, A08p24140, C08p11090,
A08p25870, A02p42440, A01p08950, A09p64680, C08p36330, A08p11470, C05p32320, A09p36960, C09p02100, A03p25320, A05p06570, A04p27430, A10p31910, C01p47630, C08p36400, C03p39830, C08p17710, C08p04330, A02p17940, C05p41100, C05p15520, C01p19890, A03p19840, C03p41580, C07p22780,
A02p36490, A07p36020, A05p13760, A01p26270, A03p03970, A09p25340, A01p18060, A07p44240, A04p27880, C03p02780, A08p37640, A10p01320, A06p16270, A01p04350, C05p15670, C04p46360, A03p60610, C03p11940, C07p56640, C03p15830, A08p19030, A01p30160, C08p06510, C06p30860, A03p40830,
C04p13800, C07p07630, A01p29950, A06p12130, C08p04700, A04p05030, C04p15080, C09p73420, C08p25110, C01p52380, C08p43970, C02p49300, C03p62920, A09p02320, A05p39340, A09p20150, A07p13930, C09p70350, A03p18320, BNapus_Darmor_BZH_scaffold_78p00330, C05p16470, C02p14400, C05p10270, A02p21280, A06p08930,
C02p39750, C09p37430, C02p31190, A08p25120, A05p30850, C06p01430, C06p30140, C03p04650, C06p48990, A09p41820, C03p08130, C06p12330, A09p18070, A06p02560, A08p21270, C03p42100, C01p47020, A06p27690, C09p47330, C02p47130, A09p26420, C04p13790, A06p32920, A04p28870, C07p50560,
C09p46830, C07p46250, A05p37930, C06p43110, C06p26870, C09p57080, C01p10260, A03p22740, C02p36280, A02p26940, C06p48890, A02p33040, C01p32960, C06p53100, C03p58440, C06p47410, C07p47110, A06p48110, C06p15270, A02p29730, C07p17310, A02p08630, A02p28820, A09p57650, C03p42820,
A02p17790, A01p15920, C04p37000, C03p28350, C02p02510, A08p23240, A09p63870, C09p18000, C08p37650, C09p70290, A03p29290, A04p18130, A02p25680, A09p33800, C08p36620, C07p14180, A06p34200, A08p03770, C04p30150, C03p80120, A09p10530, A01p03270, A09p09430, C06p11170, C05p17690,
C01p24430, A07p27540, C06p31520, A03p33000, A06p33640, C05p36270, A03p59400, A09p43120, C09p01640, A06p48930, C03p00900, C09p13260, A08p26520, A09p09520, A10p16500, A05p17890, A10p13660, C03p74650, C04p24960, C03p91760, C06p25040, C04p44810, C06p03900, A06p21480, A08p20330,
A07p43680, A03p00950, C07p28740, C02p47170, C09p27770, A09p63630, C03p21340, C02p57550, A04p08040, C08p46720, C04p41720, C08p45750, A02p14290, A03p39920, C03p05930, A06p41580, C09p11140, C07p26020, A06p09540, C04p34360, C03p63810, A02p38620, A09p44530, A01p35680, C01p52230,
A02p40940, A09p46200, C06p08960, C09p32680, A09p42250, A03p08440, A08p25300, A09p47700, A07p21600, C01p40620, C08p22160, C03p92840, A10p04450, C01p23020, A06p15420, A03p29030, C03p71730, C07p31710, C06p26580, C06p50580, C01p40590, A01p24280, C02p43640, A03p04950, C03p78500,
C02p21790, A06p34510, C08p16620, A07p15470, A01p32910, A03p34020, C08p06970, C05p59930, C05p11130, A03p43940, C08p36630, A07p04290, BNapus_Darmor_BZH_scaffold_109p00070, C02p13930, A04p32170, A06p37530, C04p43590, C08p45820, A06p14180, C04p02270, C09p62740, C02p12590, C09p43140, C03p70540, A08p01410,
C01p47620, C04p69440, A03p29650, A03p04680, A06p08540, A09p34540, C01p11160, C04p72900, C09p57380, C04p62350, A08p24120, A06p19320, A03p10220, A03p28450, A07p38480, A04p17590, A09p47790, C01p07270, C09p65890, C01p02240, A03p25580, A09p45510, A05p17130, C08p15600, C05p29040,
C05p23120, A06p32280, A01p31000, C08p35240, BNapus_Darmor_BZH_scaffold_109p00240, A01p17650, C03p89550, C08p16840, C01p11760, A07p44450, A03p25450, C03p56340, C09p55650, C03p73470, C03p11330, C03p74220, C09p47550, C02p32600, C08p02280, A02p13490, A01p21340, A04p20900, A10p19750, C08p40850, A03p60160,
C09p17100, C08p42310, C03p49900, A08p01400, C05p10540, A07p25480, A07p16820, A02p33090, A02p22180, A09p25490, A03p28870, C01p47260, A08p26210, C01p35560, A04p11030, C09p32400, C08p30040, A02p27630, A01p09040, A09p33680, A07p40620, A07p25750, A07p34570, C05p07080, C04p31300,
C09p73620, A04p04850, C05p58380, C01p03710, A09p53460, C08p10280, C05p58260, C03p23170, A04p01070, A07p19520, C04p30750, C03p45850, A03p50870, A07p13120, C07p33680, C03p51230, A03p04200, A01p00810, A09p09310, C02p23810, A03p48870, C02p43690, A09p07750, C09p51580, A08p20160,
C07p40800, C08p18300, C07p19610, C03p26960, A02p09330, C09p04910, A08p31850, C07p57850, A09p31880, A02p38240, C08p22970, C02p35960, C02p37350, A09p52350, A09p18120, C04p03210, C06p39140, A09p52200, A03p34780, C08p29190, A09p22170, A08p00570, A05p41710, A01p04070, A01p29140,
A08p20090, A07p44050, A05p41780, A02p22670, A07p06390, C05p03410, C04p05620, C02p00700, C01p20120, C05p61020, A05p06710, A10p32250, A05p41860, A01p31700, C03p86160, C04p72170, C01p02540, C07p38150, C06p18770, A04p11090, A10p32690, C07p20260, C07p61770, C04p59000, C03p41570,
C05p24120, C08p42340, C07p32380, A03p04500, C05p12010, A03p31920, C03p45310, A03p16810, A07p28640, C05p46570, A03p60720, A05p12870, A10p17340, C08p31280, A01p24450, C06p20020, C07p61440, C05p59020, A04p11970, C01p49140, A09p24210, C04p37350, C03p39540, A03p06510, C03p19290,
A08p19150, A03p64220, A07p03260, A05p10700, C02p10250, A09p13960, C05p02550, C09p12480, C03p45340, A07p20210, C04p12200, A02p17770, C09p57480, C03p52350, A04p05350, A01p08140, A01p03110, A08p22090, A02p42580, A08p02550, C03p68820, C05p16530, C04p01640, A10p15260, A09p50860,
C09p46960, C03p34900, C07p23250, A07p43410, A09p31780, A06p00740, C01p33340, C03p21370, C03p77110, C04p53140, A04p34370, C05p03680, C02p34590, C07p38350, A06p07320, A07p35640, A06p43010, A09p03210, C09p11110, A02p26680, C05p16760, C01p25030, A07p16390, C03p49720, C06p48560,
A06p17890, A03p09250, A08p14090, C08p03940, C03p62690, C08p33440, BNapus_Darmor_BZH_scaffold_118p00210, C07p58100, A03p22310, A02p42320, C09p67040, A05p24260, C03p92550, A05p09880, C08p35000, A02p27580, C05p21620, A04p04560, A02p02490, A09p38870, A09p60710, C02p00970, C08p36430, A03p34190, A07p16430,
A07p23700, C08p20360, C08p20020, A04p31960, C03p21960, A07p26060, A10p13080, C03p05670, C03p07940, C03p08380, A03p32430, C07p21780, C01p28310, C07p09530, C07p61360, C03p20960, C01p12260, C08p20820, C06p15320, A06p20980, C01p05090, C03p23210, C01p04750, C05p23100, C06p41960,
C03p32130, C03p86110, A01p37580, A07p25490, A09p12000, A03p07670, A06p02300, C02p37140, A05p12820, A07p40180, A03p33150, A04p28400, C03p67260, A08p29260, BNapus_Darmor_BZH_scaffold_209p00060, C01p45300, A06p03960, A10p07110, A08p08940, C05p60600, A04p00390, A08p04160, C03p35440, C05p60590, C02p18660,
C09p22540, A06p44520, A03p38350, C08p36060, C03p65460, C03p36210, A08p32000, A05p39360, C02p21370, C04p46900, C03p57490, C02p00890, A01p07770, A10p26740, A01p02100, A01p19300, C06p10530, C09p28330, C01p13800, C03p46240, A04p34230, A01p19360, A09p46880, A01p13500, A10p27570,
C04p02490, A02p23590, A06p10230, C04p69660, C06p45140, A03p23530, C03p60630, C07p36080, C05p40450, C09p75020, A02p21540, A07p24940, A01p25570, A07p42010, C04p16780, A07p00160, C03p89900, C04p01960, A10p33320, C03p91220, C07p29430, A07p18400, C05p21340, A08p17150, A01p09970,
A03p58470, C09p71020, A03p13740, A06p13040, A09p49460, A04p15640, A03p07400, A06p29900, A01p19930, A06p01140, A04p00050, A06p40020, C06p32250, A05p10710, A07p14830, A10p24220, A09p53620, C03p83520, A03p63900, A07p33500, C01p24750, A10p26940, A03p23510, A06p00800, C03p08910,
A09p41520, A02p26050, C06p16930, C05p56710, C07p39360, C04p14430, C07p24090, C03p00420, C02p62780, A04p01010, C07p48810, C08p37710, A05p10460, C01p41690, A07p00120, C02p10570, A06p03210, C01p22210, C03p88970, A06p20920, C08p38140, C08p21420, C03p01450, A09p48090, C06p27600,
C04p31790, A08p26000, A03p02450, A08p31240, A07p22840, A04p00930, C03p05980, C04p27190, C02p12420, A02p22010, C01p02280, A07p36240, C08p39120, C06p30370, A10p10600, C04p58050, C04p29810, A09p37180, C02p04670, C06p12500, C09p71050, A05p06680, C03p62780, A08p36110, A07p27020,
C04p33830, C09p73410, C01p03200, C02p62190, A10p20610, C01p43250, A02p31280, C08p30310, A07p01860, C07p29900, A08p18110, C02p31200, C01p20280, A09p47490, C05p58360, C05p55100, A02p00220, C03p30210, A05p11630, A05p03370, A07p33820, C08p48850, C02p40630, C03p52260, C09p35610,
C01p30480, C09p11720, A09p10830, C07p39430, A09p59060, A01p34840, C04p16610, A03p66760, A03p33300, C08p09990, A08p31860, A08p06170, C04p64820, A05p34300, A09p33500, C07p41450, C05p15470, A09p28110, A05p10470, A07p16550, A02p02400, A06p29650, C02p63040, A03p32450, A08p23610,
C09p73530, C07p56870, A09p58220, C06p46380, C07p56490, C09p23920, A08p29220, C02p62520, A07p04760, C02p63880, C04p34330, C06p16530, C05p19250, C01p44270, C03p26970, C03p69900, C03p88610, C04p01980, C03p34380, A05p24990, A04p26230, A07p37430, A09p20100, A02p20670, C05p20210,
A08p24210, A03p02080, C04p67520, A02p19940, A03p06600, C08p41680, C07p05550, C07p06800, C02p04140, C07p20480, A03p48220, C09p63120, A06p38970, C01p03620, C09p71640, C09p52730, A09p58340, A06p05760, C01p10490, C03p78960, C09p66640, A03p12040, A09p18110, A03p59810, A04p13170,
C05p56070, C03p69970, A09p67580, A07p28500, A07p44330, C01p26690, C05p46770, C05p21080, A07p15970, C07p53910, A09p64250, A03p45400, A07p08490, C03p47410, A10p17370, A08p36540, A07p05240, C03p14470, C09p31430, A04p00020, C02p00860, C06p01140, A05p36700, A05p26520, A07p07410,
C01p08660, C07p60160, C03p35190, C09p52740, A06p20860, C09p70320, C05p49590, A09p68440, A09p38760, C09p03730, A01p19670, A06p04160, A06p46120, A05p10040, C07p24600, C04p48560, A10p28160, C05p01630, A03p65330, A05p29220, A05p30920, A02p42400, A02p22390, C02p35390, C06p32050,
C05p45760, C01p50000, A03p10130, A07p32110, C06p18140, A08p17530, A07p07610, C02p11710, A03p22230, C04p32770, A09p60490, A06p20400, C04p40480, A05p36580, C04p01730, C08p21020, C07p47470, A05p02690, C09p66140, C09p11250, A09p63450, A10p29940, C06p03430, C09p75970, C04p30230,
A10p30660, A01p06460, C05p28130, C07p61680, C07p23180, A10p27230, A02p18040, A09p22450, A03p13700, A04p21910, C07p20750, C08p35020, C09p30850, A01p27500, A09p21700, A01p02430, C03p81670, C07p61970, C05p43630, A07p25220, A01p40320, A10p15120, A02p25510, A08p04380, A03p11630,
A01p01150, A09p02800, C05p10150, A06p29890, A08p10330, A03p17880, C06p21060, C02p49760, C01p38310, A06p28780, A02p05960, A06p14270, A08p20270, C03p54290, A10p16190, A07p20860, C06p19690, C05p04060, A05p30650, A01p35670, C03p35920, C05p46530, C04p03530, C01p06360, A02p06320,
C07p22000, A09p47600, A03p00630, A05p30690, A08p10880, C04p12860, C05p61680, BNapus_Darmor_BZH_scaffold_162p00210, C09p47840, A03p28510, C08p01540, C05p20790, C04p31090, C04p11460, A07p14130, C04p45700, C09p33080, C04p48380, C09p49800, C07p59690, A05p05900, C03p14670, A09p57060, A06p21330, A06p16810,
C07p29370, C03p26980, C03p89580, A04p10830, C01p30100, C04p05290, C07p22810, A05p09830, A03p60210, C04p64930, C08p00120, BNapus_Darmor_BZH_scaffold_38p00020, A02p01160, C03p41400, A01p28080, C07p03210, A01p13140, C05p07810, A01p35280, A05p39210, A03p32730, A09p05270, A02p42850, A02p03030, C03p20640,
C05p11980, C03p34250, C08p10490, A06p00120, C03p33900, A04p02430, A07p41470, A01p02330, C06p43410, C04p56710, C06p24910, A08p31140, A03p40780, C08p46910, C05p44720, A02p11260, C04p58040, C06p26930, A09p53650, C03p12130, A09p48300, A05p39980, A05p35110, C02p02760, A07p27870,
A01p35780, C09p34780, C02p53600, A01p09480, A08p23150, C05p52140, C01p04430, A07p03930, A03p42670, C02p35590, C01p02630, C09p62910, A07p42630, C03p70780, C04p34530, C04p16790, A07p38340, C06p21190, A03p13540, A08p35190, A08p30990, C04p18010, A07p25610, C05p09520, A04p00670,
A03p01590, A03p62600, A03p10540, C06p15390, C03p77190, C06p17980, A01p22750, A04p27400, C09p14130, A03p22970, A03p25410, BNapus_Darmor_BZH_scaffold_113p00120, A06p02950, A06p10430, C09p02430, A01p05790, C08p22090, A10p10830, A07p40500, C05p22240, A06p12790, A05p18510, A07p01550, C03p89880, A03p19860,
C07p56240, A04p20510, A03p41400, A10p16740, A05p04560, C05p59920, A05p12840, C09p70480, C02p13480, A01p08720, A03p29440, C03p05700, A09p40250, A09p53510, A02p13680, C08p29800, A01p16520, C04p44770, C03p05390, C04p12870, C03p26300, C09p13220, C04p25120, C06p52980, C07p63620,
C09p70300, C05p38840, C03p36560, A04p10120, C09p73060, A01p41380, C03p01230, A03p09400, A09p41690, BNapus_Darmor_BZH_scaffold_38p01510, A01p06590, C04p35920, A06p19830, A03p44820, A02p17760, C02p43230, C01p15440, A10p04730, C07p23210, A09p10790, C08p47130, A06p38260, C03p45950, C08p02110, A02p23440,
C04p37530, C08p29930, C05p11330, C05p46760, A04p22080, C03p75540, C08p10240, C08p40050, A05p39350, C08p35990, A06p14530, C03p08140, A08p28960, C04p52350, C05p19370, C08p48500, A08p00320, C09p71420, A02p05090, A02p43740, C01p41990, C04p66130, C07p36490, C03p19790, A05p21580,
A06p17870, A02p24080, C02p06740, A03p62030, A01p19950, C07p53290, A06p18130, C02p33540, C03p77810, A04p02750, A08p19790, A06p27150, C05p15110, A08p28580, A03p35210, C04p65710, C04p55270, C09p25500, A07p23840, A09p09460, A05p12850, C02p07680, C06p43600, A03p63590, C03p05680,
BNapus_Darmor_BZH_scaffold_38p01220, A07p00380, C06p19350, A03p09750, A09p55200, C04p03510, A07p33480, C03p13540, C02p10140, A08p27760, A09p53820, A02p00670, A10p04210, C05p18670, A04p25270, A04p34000, A05p40090, C03p90260, C06p16430, C07p53660, A07p18450, C08p41520, A07p16520, A04p27300, A05p02080,
C03p42020, A06p15440, C06p33400, A07p18140, A03p60760, A09p60980, A06p31000, C03p57300, C03p78620, C07p53800, C09p09740, A09p48920, C06p16130, A08p21320, A09p21530, A07p15920, A03p11310, C09p07620, C03p66330, A09p49210, A10p24100, A09p05510, C07p03220, C01p36910, A06p35650,
A04p12640, A02p08070, C04p15500, C04p03520, C01p44120, A04p24210, A01p42140, A03p21020, A02p11290, C03p34460, A08p32480, C09p12760, C01p06240, A06p30330, C07p57380, C03p51460, C04p00280, C07p55120, C04p37930, C03p87250, C09p50580, C06p51220, A03p01130, C09p54650, C09p66470,
C01p35330, A01p16130, C07p06270, A07p15480, A03p17460, BNapus_Darmor_BZH_scaffold_78p00190, A01p38010, C08p24600, A09p08890, A10p29790, A03p07140, A07p19820, A06p19300, C09p42540, A01p07000, A09p06890, A07p42040, A02p14690, A03p29920, C03p38940, C07p58070, A03p34640, A03p38110, A08p03020, C04p64810,
A01p17820, A04p01400, A09p49390, C07p20800, A03p60200, C01p22290, C05p20690, C08p31760, C03p31640, C05p00090, A01p02060, C03p61960, A01p42100, A04p24410, C02p28020, C03p40340, C08p04360, C08p49770, A06p09620, C06p29750, A04p33570, A03p23520, C03p40550, C09p49610, A09p50730,
A03p54910, A02p43070, A07p35370, A01p07290, A10p10330, C04p60940, C08p13140, C03p64420, A09p28440, C07p17990, C09p10900, A03p49070, C03p24070, C02p50880, C04p20590, C03p30360, C04p64980, C06p33860, C08p29620, C03p70200, A10p04580, A02p11960, A05p01700, A06p41180, A06p45780,
C06p14450, A02p32180, C03p58700, A08p27970, C09p16000, C09p45830, C07p06860, A06p48120, A09p26070, C07p16330, C05p25620, C04p39640, A08p11720, A01p36110, C04p57990, C06p47910, A01p10310, A04p30280, A03p25530, C07p04100, A08p05870, C09p25340, A06p26440, A03p55560, C08p44210,
A09p62290, A09p52360, C06p06490, C03p88460, A09p40920, A07p41000, A03p22260, A07p14350, C08p22770, C07p49260, A07p30300, C05p27840, A02p01600, A05p36100, A05p01450, C06p06860, C02p44930, C08p12330, C01p09110, C08p54150, C06p41330, A06p29170, C04p60210, A09p14190, C06p27130,
C01p19210, C03p46550, A08p19470, A09p27460, A03p50490, A08p03200, C05p56850, C03p35090, A09p52340, A04p17690, A05p30840, A10p32740, C07p38590, A09p11180, C01p01290, A10p03710, C05p60290, C04p16890, A07p03600, A09p56150, C03p59590, A09p15250, C04p27070, C02p33050, A04p17200,
A05p40840, C05p61990, C07p05830, A03p65350, C04p71340, A10p32610, A03p04320, A09p65700, A05p17410, A07p20110, C03p30310, A01p09590, A07p25600, A06p04170, C03p88100, C02p00430, C05p46840, C05p55000, C05p31820, A05p17010, A08p34920, A05p42380, A05p23780, A06p08660, C07p01970,
A05p32580, C05p08830, C06p37830, A08p10620, A03p26810, A07p04320, C09p00370, C09p08650, C08p17810, A02p12990, A07p27450, C02p06640, A01p18660, A03p00270, C09p32340, C03p86540, C04p64300, C08p21090, C02p62300, A09p24520, A04p14690, A03p15210, C03p49270, A04p33960, A03p35220,
C04p63500, C05p49250, A05p16920, C08p33590, C04p23750, C04p40600, A01p15280, A08p21360, C08p19340, C01p44240, A06p03940, A01p17610, C06p30010, C08p02180, C07p58270, A03p12460, C08p36450, C09p12050, C02p58100, A10p13370, A06p21040, C03p28050, C09p34450, A06p22160, C08p04350,
A06p19600, C02p64520, A07p09190, C01p11030, C02p29540, C09p70170, A03p36400, C02p62480, A04p23770, A07p23830, C06p09930, A09p23960, C03p46950, C09p67640, A02p07210, A04p11430, C03p42810, C03p32230, C01p20220, A10p23490, A02p08230, A10p13070, C08p26530, C04p30300, C03p07630,
A04p16050, C03p67070, A03p64620, C04p06680, A03p19830, C09p66390, A02p16760, A10p02780, C04p38040, A05p12680, A05p15330, A02p34920, A09p38300, C09p61720, C06p30480, A09p45650, C02p29500, A10p04770, A03p28040, A04p05190, A01p16280, A08p36330, A03p10400, C06p35050, C07p24220,
A01p03400, A09p55680, A06p30340, C01p22610, A01p09960, C03p05000, C06p11110, C06p03960, A05p34370, C03p00270, C06p23390, C03p50800, A03p30290, A10p04060, C01p08050, C03p93190, C04p23560, A07p17930, C02p25970, C07p58510, A10p17320, C06p50610, C04p24240, A03p41490, A05p35890,
A03p23780, C04p58180, A04p16180, A07p10920, A03p64350, C09p62030, A09p03510, A03p26510, A09p19070, A09p53670, C06p29930, C06p20260, A07p41500, A05p05750, C06p15260, A07p11470, C09p25550, C05p06950, A07p14090, C08p27850, C08p17600, C03p05710, A02p31860, C03p55710, C05p01320

MapMan bin: Protein homeostasis
Identifier: 19
Child terms with annotated genes: Protein homeostasis > protein quality control (372); Protein homeostasis > ubiquitin-proteasome system (2262); Protein homeostasis > autophagy (188); Protein homeostasis > proteolysis (1211); Protein homeostasis > protein repair (4)
